Organism: Panicum hallii
Source: MapMan bin assignment (PLAZA 5.0)

Subgroup 1 (1):
Pahal.3G361100

Subgroup 2 (1):
Pahal.2G346200

Subgroup 3 (2):
Pahal.5G123200, Pahal.5G123300

MapMan bin: DNA damage response > base excision repair (BER) > apurinic/apyrimidinic (AP) endonuclease activities
Identifier: 14.5.10
Parent bin: DNA damage response > base excision repair (BER)
Child terms with annotated genes: DNA damage response > base excision repair (BER) > apurinic/apyrimidinic (AP) endonuclease activities > AP-endonuclease (APE1) (1); DNA damage response > base excision repair (BER) > apurinic/apyrimidinic (AP) endonuclease activities > AP-endonuclease (APE2) (1); DNA damage response > base excision repair (BER) > apurinic/apyrimidinic (AP) endonuclease activities > AP-endonuclease (ARP) (2)
